L-kynurenine degradation in Calidithermus terrae

Class: Amino-acid degradation. Proteins placed by automatic annotation (unreviewed entries).

Sub-pathway: L-alanine and anthranilate from L-kynurenine
Step 1 of 1: kynureninase (EC 3.7.1.3). Genes: kynU (Mterra_00741, A0A399F0M5)
  3-hydroxy-L-kynurenine + H2O = 3-hydroxyanthranilate + L-alanine + H(+) [RHEA:25143]
  L-kynurenine + H2O = anthranilate + L-alanine + H(+) [RHEA:16813]
